ADP-L-glycero-beta-D-manno-heptose biosynthesis in Pontibacter chinhatensis

Class: Nucleotide-sugar biosynthesis. Proteins placed by automatic annotation (unreviewed entries).

Sub-pathway: ADP-L-glycero-beta-D-manno-heptose from D-glycero-beta-D-manno-heptose 7-phosphate
Step 4 of 4: ADP-glyceromanno-heptose 6-epimerase (EC 5.1.3.20). Genes: hldD (SAMN05421739_10814, A0A1I2YFZ0)
  ADP-D-glycero-beta-D-manno-heptose = ADP-L-glycero-beta-D-manno-heptose [RHEA:17577]
